Phosphatidylglycerol biosynthesis in Desulfohalobium retbaense DSM 5692

Class: Phospholipid metabolism. Proteins placed by automatic annotation (unreviewed entries).

Other members. Genes: Dret_1582 (C8X369)
